Organism: Arabidopsis thaliana
Source: MapMan bin assignment (PLAZA 5.0)

Component NYC1 (1):
NYC1

Component NOL (1):
NOL

MapMan bin: Coenzyme metabolism > chlorophyll metabolism > chlorophyll catabolism > chlorophyll b reductase complex
Identifier: 7.13.2.4
Parent bin: Coenzyme metabolism > chlorophyll metabolism > chlorophyll catabolism
Child terms with annotated genes: Coenzyme metabolism > chlorophyll metabolism > chlorophyll catabolism > chlorophyll b reductase complex > component NYC1 (1); Coenzyme metabolism > chlorophyll metabolism > chlorophyll catabolism > chlorophyll b reductase complex > component NOL (1)
